Organism: Nocardioides jishulii. Proteins placed by automatic annotation (unreviewed entries).

Sub-pathway: UDP from UMP (UMPK route)
Step 1 of 1: UMP kinase (EC 2.7.4.22). Genes: pyrH (FC770_12270, A0A4U2YKW6)
  UMP + ATP = UDP + ADP [RHEA:24400]

Sub-pathway: CTP from UDP
Step 2 of 2: CTP synthase (glutamine hydrolyzing) (EC 6.3.4.2). Genes: pyrG (FC770_06950, A0A4V5TK44)
  UTP + L-glutamine + ATP + H2O = CTP + L-glutamate + ADP + phosphate + 2 H(+) [RHEA:26426]
  UTP + NH4(+) + ATP = CTP + ADP + phosphate + 2 H(+) [RHEA:16597]
  L-glutamine + H2O = L-glutamate + NH4(+) [RHEA:15889]

Pathway: CTP biosynthesis via de novo pathway (pyrimidine metabolism) in Nocardioides jishulii.
